Organism: Oceanospirillum multiglobuliferum. Proteins placed by automatic annotation (unreviewed entries).

Sub-pathway: (S)-malate from isocitrate
Step 2 of 2: malate synthase (EC 2.3.3.9). Genes: glcB (BTE48_13635, A0A1T4S0H8)
  glyoxylate + acetyl-CoA + H2O = (S)-malate + CoA + H(+) [RHEA:18181]

Pathway: glyoxylate cycle (carbohydrate metabolism) in Oceanospirillum multiglobuliferum.
